β-alanine biosynthesis II

Organism: Glycine max
Source: SoyCyc table of 20230103 (computationally predicted pathway/genome database)

Identifier: PWY-3941
Synonyms: β-alanine biosynthesis from proprionate
Pathway class: β Alanine Biosynthesis
Evidence in the reference record: curator inference

Summary (from the reference record of this pathway):
General information: The existence of a biosynthetic pathway from propionate leading to the formation of β-alanine has been shown to exist in bacteria and plants [PMID 13905315]. In several plants, the synthesis of β-alanine from propionate has been shown by radiotracer ([14C]-propionate) experiments [PMID 13905315]. The exact intermediate steps of the biosynthesis are uncertain and almost no enzyme information is available for this pathway at the time of this review.

Steps:
1. coenzyme A + propanoate + ATP => propanoyl-CoA + diphosphate + AMP (EC 6.2.1.17; PROPIONATE--COA-LIGASE-RXN)
   enzyme: propanoate:CoA ligase (AMP-forming), encoded by Glyma.04G144600, Glyma.15G207200
2. propanoyl-CoA + an oxidized electron-transfer flavoprotein + H+ => acryloyl-CoA + a reduced electron-transfer flavoprotein (EC 1.3.8.1; PROPCOASYN-RXN)
   no enzyme is linked to this step in the database
3. acryloyl-CoA + H2O <=> 3-hydroxypropanoyl-CoA (EC 4.2.1.116; RXN-6383)
   no enzyme is linked to this step in the database
4. 3-hydroxypropanoyl-CoA + H2O => H+ + 3-hydroxypropanoate + coenzyme A (EC 3.1.2.4; RXN-6384)
   no enzyme is linked to this step in the database
5. 3-hydroxypropanoate + NAD+ => 3-oxopropanoate + NADH + H+ (EC 1.1.1.59; 3-HYDROXYPROPIONATE-DEHYDROGENASE-RXN)
   no enzyme is linked to this step in the database
6. 3-oxopropanoate + L-alanine => β-alanine + pyruvate (EC 2.6.1.18; 2.6.1.18-RXN)
   no enzyme is linked to this step in the database

Genes (2): Glyma.04G144600, Glyma.15G207200
